Multi-process regulation > SnRK1-kinase regulatory system
Secale cereale, MapMan bin assignment (PLAZA 5.0)

Identifier: 27.3
Parent bin: Multi-process regulation
Child terms with annotated genes: Multi-process regulation > SnRK1-kinase regulatory system > SnRK1 protein kinase complex (16); Multi-process regulation > SnRK1-kinase regulatory system > SnRK1-activating protein kinase (GRIK) (2); Multi-process regulation > SnRK1-kinase regulatory system > SnRK1-interacting factor (FLZ) (40)

Multi-process regulation > SnRK1-kinase regulatory system > SnRK1 protein kinase complex (16):
- GWHGASIY000847
- GWHGASIY004018
- GWHGASIY004726
- GWHGASIY006390
- GWHGASIY007426
- GWHGASIY008618
- GWHGASIY008687
- GWHGASIY015309
- GWHGASIY015896
- GWHGASIY017689
- GWHGASIY034873
- GWHGASIY034874
- GWHGASIY035913
- GWHGASIY036701
- GWHGASIY038757
- GWHGASIY038926

Multi-process regulation > SnRK1-kinase regulatory system > SnRK1-activating protein kinase (GRIK) (2):
- GWHGASIY003837
- GWHGASIY018364

Multi-process regulation > SnRK1-kinase regulatory system > SnRK1-interacting factor (FLZ) (40):
- GWHGASIY001548
- GWHGASIY001550
- GWHGASIY008193
- GWHGASIY008200
- GWHGASIY010975
- GWHGASIY010976
- GWHGASIY010977
- GWHGASIY010978
- GWHGASIY010979
- GWHGASIY010980
- GWHGASIY010983
- GWHGASIY010984
- GWHGASIY010985
- GWHGASIY010986
- GWHGASIY010987
- GWHGASIY011891
- GWHGASIY015086
- GWHGASIY015280
- GWHGASIY015949
- GWHGASIY017990
- GWHGASIY020933
- GWHGASIY022770
- GWHGASIY025981
- GWHGASIY025987
- GWHGASIY031220
- GWHGASIY031470
- GWHGASIY031996
- GWHGASIY032542
- GWHGASIY032548
- GWHGASIY032559
- GWHGASIY032829
- GWHGASIY033115
- GWHGASIY033283
- GWHGASIY038666
- GWHGASIY039261
- GWHGASIY040283
- GWHGASIY041472
- GWHGASIY042456
- GWHGASIY042457
- GWHGASIY042458
